A KEGG organism pathway
Organism: Puntigrus tetrazona (Sumatra barb) (Eukaryotes > Animals > Fishes > Cypriniformes)
Projected from a reference pathway through KEGG orthologs, so not all of it need apply to this organism.

Reaction sequence 1:
(1) GTP => Formamidopyrimidine nucleoside triphosphate. GTP + H2O <=> Formamidopyrimidine nucleoside triphosphate (R00428, EC 3.5.4.16). Catalysed by GTP cyclohydrolase IA: gch2 (122355201), gch1 (122361415).
(2) Formamidopyrimidine nucleoside triphosphate => 2,5-Diaminopyrimidine nucleoside triphosphate. Formamidopyrimidine nucleoside triphosphate + H2O <=> 2,5-Diaminopyrimidine nucleoside triphosphate + Formate (R05046, EC 3.5.4.16). Catalysed by GTP cyclohydrolase IA: gch2, gch1.
(3) 2,5-Diaminopyrimidine nucleoside triphosphate <=> 2,5-Diamino-6-(5'-triphosphoryl-3',4'-trihydroxy-2'-oxopentyl)-amino-4-oxopyrimidine (R05048, EC 3.5.4.16). Catalysed by GTP cyclohydrolase IA: gch2, gch1.
(4) 2,5-Diamino-6-(5'-triphosphoryl-3',4'-trihydroxy-2'-oxopentyl)-amino-4-oxopyrimidine => 7,8-Dihydroneopterin 3'-triphosphate. 7,8-Dihydroneopterin 3'-triphosphate + H2O <=> 2,5-Diamino-6-(5'-triphosphoryl-3',4'-trihydroxy-2'-oxopentyl)-amino-4-oxopyrimidine (R04639, EC 3.5.4.16). Catalysed by GTP cyclohydrolase IA: gch2, gch1.
(5) 7,8-Dihydroneopterin 3'-triphosphate => 6-Pyruvoyltetrahydropterin. 7,8-Dihydroneopterin 3'-triphosphate <=> 6-Pyruvoyltetrahydropterin + Triphosphate (R04286, EC 4.2.3.12). Catalysed by 6-pyruvoyltetrahydropterin/6-carboxytetrahydropterin synthase: pts (122332648).
(6) 6-Pyruvoyltetrahydropterin => Tetrahydrobiopterin. Tetrahydrobiopterin + 2 NADP+ <=> 6-Pyruvoyltetrahydropterin + 2 NADPH + 2 H+ (R08208, EC 1.1.1.153). Catalysed by sepiapterin reductase: spra (122343100), sprb (122350370).

Reaction sequence 2:
(1) GTP => (8S)-3',8-Cyclo-7,8-dihydroguanosine 5'-triphosphate. GTP + S-Adenosyl-L-methionine + Reduced acceptor <=> (8S)-3',8-Cyclo-7,8-dihydroguanosine 5'-triphosphate + 5'-Deoxyadenosine + L-Methionine + Acceptor (R09394, EC 4.1.99.22). Catalysed by GTP 3',8-cyclase / cyclic pyranopterin monophosphate synthase: mocs1 (122334871).
(2) (8S)-3',8-Cyclo-7,8-dihydroguanosine 5'-triphosphate => Precursor Z. (8S)-3',8-Cyclo-7,8-dihydroguanosine 5'-triphosphate + H2O <=> Precursor Z + Diphosphate (R11372, EC 4.6.1.17). Catalysed by GTP 3',8-cyclase / cyclic pyranopterin monophosphate synthase: mocs1.
(3) Precursor Z => Molybdopterin. Precursor Z + 2 Thiocarboxy-[sulfur-carrier protein] <=> Molybdopterin + 2 Sulfur-carrier protein (R09395, EC 2.8.1.12). Catalysed by molybdopterin synthase catalytic subunit: 122352658.
(4) Molybdopterin => Adenylated molybdopterin. ATP + Molybdopterin <=> Diphosphate + Adenylated molybdopterin (R09726, EC 2.7.7.75). Catalysed by gephyrin: gphnb (122325131), 122361855.
(5) Adenylated molybdopterin => Molybdoenzyme molybdenum cofactor. Adenylated molybdopterin + Molybdate <=> Molybdoenzyme molybdenum cofactor + AMP + H2O (R09735, EC 2.10.1.1). Catalysed by gephyrin: gphnb, 122361855.

Reaction sequence 3 (genes listed for only part of it):
(1) GTP => Formamidopyrimidine nucleoside triphosphate. Reaction R00428 (gch2, gch1), as in step 1 of reaction sequence 1.
(2) Formamidopyrimidine nucleoside triphosphate => 2,5-Diaminopyrimidine nucleoside triphosphate. Reaction R05046 (gch2, gch1), as in step 2 of reaction sequence 1.
(3) 2,5-Diaminopyrimidine nucleoside triphosphate => 2,5-Diamino-6-(5'-triphosphoryl-3',4'-trihydroxy-2'-oxopentyl)-amino-4-oxopyrimidine. Reaction R05048 (gch2, gch1), as in step 3 of reaction sequence 1.
(4) 2,5-Diamino-6-(5'-triphosphoryl-3',4'-trihydroxy-2'-oxopentyl)-amino-4-oxopyrimidine => 7,8-Dihydroneopterin 3'-triphosphate. Reaction R04639 (gch2, gch1), as in step 4 of reaction sequence 1.
(5) 7,8-Dihydroneopterin 3'-triphosphate => Dihydroneopterin phosphate. Reaction R04638. No gene is listed for this step.
(6) Dihydroneopterin phosphate => 7,8-Dihydroneopterin. Reaction R04621. No gene is listed for this step.
Alternative to steps 5-6: 7,8-Dihydroneopterin 3'-triphosphate => 7,8-Dihydroneopterin. 7,8-Dihydroneopterin 3'-triphosphate + 3 H2O <=> 7,8-Dihydroneopterin + 3 Orthophosphate (R04620, EC 3.1.3.1). Catalysed by alkaline phosphatase: alp3 (122332967), alpi.2 (122334035), alpi.1 (122334036), alpl (122354497).
(7) 7,8-Dihydroneopterin => 6-(Hydroxymethyl)-7,8-dihydropterin. Reaction R03504. No gene is listed for this step.
(8) 6-(Hydroxymethyl)-7,8-dihydropterin => 6-Hydroxymethyl-7,8-dihydropterin diphosphate. Reaction R03503. No gene is listed for this step.
(9) From the product of step 7: 6-(Hydroxymethyl)-7,8-dihydropterin => Dihydropteroate. Reaction R03066. No gene is listed for this step.
(10) From the product of step 8: 6-Hydroxymethyl-7,8-dihydropterin diphosphate => Dihydropteroate. Reaction R03067. No gene is listed for this step.
(11) Dihydropteroate => Dihydrofolate. ATP + Dihydropteroate + L-Glutamate <=> ADP + Orthophosphate + Dihydrofolate (R02237, EC 6.3.2.17). Catalysed by folylpolyglutamate synthase: fpgs (122341046).
(12) Dihydrofolate <=> Tetrahydrofolate. Tetrahydrofolate + NAD+ <=> Dihydrofolate + NADH + H+ (R00936, EC 1.5.1.3). Catalysed by dihydrofolate reductase: dhfr (122345810), zgc:153031 (122362565). Alternatively: Tetrahydrofolate + NADP+ <=> Dihydrofolate + NADPH + H+ (R00939, EC 1.5.1.3). Catalysed by dihydrofolate reductase: dhfr, zgc:153031.

Further reactions:
7,8-Dihydroneopterin 3'-triphosphate => 6-Carboxy-5,6,7,8-tetrahydropterin. 7,8-Dihydroneopterin 3'-triphosphate + H2O <=> 6-Carboxy-5,6,7,8-tetrahydropterin + Acetaldehyde + Triphosphate (R09959, EC 4.1.2.50). Catalysed by 6-pyruvoyltetrahydropterin/6-carboxytetrahydropterin synthase: pts.
Dihydrofolate <=> Folate. Dihydrofolate + NAD+ <=> Folate + NADH + H+ (R02235, EC 1.5.1.3). Catalysed by dihydrofolate reductase: dhfr, zgc:153031.
Folate => Tetrahydrofolate. Tetrahydrofolate + 2 NAD+ <=> Folate + 2 NADH + 2 H+ (R00937, EC 1.5.1.3). Catalysed by dihydrofolate reductase: dhfr, zgc:153031.
Tetrahydrofolate <=> THF-L-glutamate. ATP + Tetrahydrofolate + L-Glutamate <=> ADP + Orthophosphate + THF-L-glutamate (R00942, EC 6.3.2.17). Catalysed by folylpolyglutamate synthase: fpgs.
Folate => Tetrahydrofolate. Tetrahydrofolate + 2 NADP+ <=> Folate + 2 NADPH + 2 H+ (R00940, EC 1.5.1.3). Catalysed by dihydrofolate reductase: dhfr, zgc:153031.
Dihydrofolate <=> Folate. Dihydrofolate + NADP+ <=> Folate + NADPH + H+ (R02236, EC 1.5.1.3). Catalysed by dihydrofolate reductase: dhfr, zgc:153031.
6-Pyruvoyltetrahydropterin => 6-Lactoyl-5,6,7,8-tetrahydropterin. 6-Lactoyl-5,6,7,8-tetrahydropterin + NADP+ <=> 6-Pyruvoyltetrahydropterin + NADPH + H+ (R04285, EC 1.1.1.184, 1.1.1.21). Catalysed by aldehyde reductase: akr1b1.2 (122343224); carbonyl reductase 1: cbr1l (122326921), cbr1 (122342608).
6-Lactoyl-5,6,7,8-tetrahydropterin => Tetrahydrobiopterin. Tetrahydrobiopterin + NADP+ <=> 6-Lactoyl-5,6,7,8-tetrahydropterin + NADPH + H+ (R01813, EC 1.1.1.153). Catalysed by sepiapterin reductase: spra, sprb.
Tetrahydrobiopterin => 4a-Hydroxytetrahydrobiopterin. L-Phenylalanine + Tetrahydrobiopterin + Oxygen <=> L-Tyrosine + 4a-Hydroxytetrahydrobiopterin (R07211, EC 1.14.16.1). Catalysed by phenylalanine-4-hydroxylase: pah (122342851).
4a-Hydroxytetrahydrobiopterin => Dihydrobiopterin. 4a-Hydroxytetrahydrobiopterin <=> Dihydrobiopterin + H2O (R04734, EC 4.2.1.96). Catalysed by 4a-hydroxytetrahydrobiopterin dehydratase: 122326425, pcbd1 (122356131).
Dihydrobiopterin <=> Tetrahydrobiopterin. Dihydrobiopterin + NADH + H+ <=> Tetrahydrobiopterin + NAD+ (R01793, EC 1.5.1.34). Catalysed by dihydropteridine reductase: qdprb.1 (122348482), 122357202.
Tetrahydrobiopterin => 4a-Hydroxytetrahydrobiopterin. L-Tyrosine + Tetrahydrobiopterin + Oxygen <=> 3,4-Dihydroxy-L-phenylalanine + 4a-Hydroxytetrahydrobiopterin (R07212, EC 1.14.16.2). Catalysed by tyrosine 3-monooxygenase: th (122330744), th2 (122342852).
Tetrahydrobiopterin => 4a-Hydroxytetrahydrobiopterin. L-Tryptophan + Tetrahydrobiopterin + Oxygen <=> 5-Hydroxy-L-tryptophan + 4a-Hydroxytetrahydrobiopterin (R07213, EC 1.14.16.4). Catalysed by tryptophan 5-monooxygenase: tph1a (122330389), 122348206, tph2 (122363078).
Dihydrobiopterin <=> Tetrahydrobiopterin. Dihydrobiopterin + NADPH + H+ <=> Tetrahydrobiopterin + NADP+ (R01794, EC 1.5.1.34). Catalysed by dihydropteridine reductase: qdprb.1, 122357202.
7,8-Dihydrobiopterin => Tetrahydrobiopterin. Tetrahydrobiopterin + NADP+ <=> 7,8-Dihydrobiopterin + NADPH + H+ (R11765, EC 1.5.1.3). Catalysed by dihydrofolate reductase: dhfr, zgc:153031.
Sepiapterin => 7,8-Dihydrobiopterin. 7,8-Dihydrobiopterin + NADP+ <=> Sepiapterin + NADPH + H+ (R02975, EC 1.1.1.153, 1.1.1.184). Catalysed by sepiapterin reductase: spra, sprb; carbonyl reductase 1: cbr1l, cbr1.
6-Pyruvoyltetrahydropterin => 6-(1'-Hydroxy-2'-oxopropyl)-tetrahydropterin. 6-(1'-Hydroxy-2'-oxopropyl)-tetrahydropterin + NADP+ <=> 6-Pyruvoyltetrahydropterin + NADPH + H+ (R11763, EC 1.1.1.153). Catalysed by sepiapterin reductase: spra, sprb.
6-(1'-Hydroxy-2'-oxopropyl)-tetrahydropterin => Tetrahydrobiopterin. Tetrahydrobiopterin + NADP+ <=> 6-(1'-Hydroxy-2'-oxopropyl)-tetrahydropterin + NADPH + H+ (R11764, EC 1.1.1.21). Catalysed by aldehyde reductase: akr1b1.2.
Molybdoenzyme molybdenum cofactor => Thio-molybdenum cofactor. Molybdoenzyme molybdenum cofactor + L-Cysteine + Reduced acceptor + H+ <=> Thio-molybdenum cofactor + L-Alanine + H2O + Acceptor (R11583, EC 2.8.1.9). Catalysed by molybdenum cofactor sulfurtransferase: mocos (122357126).
THF-polyglutamate <=> THF-polyglutamate. ATP + THF-polyglutamate(n) + L-Glutamate <=> ADP + Orthophosphate + THF-polyglutamate(n+1) (R04241, EC 6.3.2.17). Catalysed by folylpolyglutamate synthase: fpgs.
THF-polyglutamate => Tetrahydrofolate. THF-polyglutamate + (n-1) H2O <=> Tetrahydrofolate + (n-1) L-Glutamate (R04242, EC 3.4.19.9). Catalysed by gamma-glutamyl hydrolase: zgc:171566 (122327434).

The pathway described above: Folate biosynthesis - Puntigrus tetrazona (Sumatra barb)
KEGG pathway ptet00790
Class: Metabolism > Metabolism of cofactors and vitamins

Modules complete in this genome:
Tetrahydrobiopterin biosynthesis, GTP => BH4 (M00842)
Molybdenum cofactor biosynthesis, GTP => molybdenum cofactor (M00880)
